Organism: Phytopseudomonas straminea. Proteins placed by automatic annotation (unreviewed entries).

Sub-pathway: 2,5-dioxopentanoate from D-glucarate
Step 1 of 2: glucarate dehydratase (EC 4.2.1.40). Genes: SAMN05216372_10636 (A0A1I1WLS2)
  D-glucarate = 5-dehydro-4-deoxy-D-glucarate + H2O [RHEA:14573]
Step 2 of 2: 5-dehydro-4-deoxyglucarate dehydratase (EC 4.2.1.41). Genes: SAMN05216372_107120 (A0A1I1X9A9), SAMN05216372_107119 (A0A1I1X9C9)
  5-dehydro-4-deoxy-D-glucarate + H(+) = 2,5-dioxopentanoate + CO2 + H2O [RHEA:24608]

Pathway: D-glucarate degradation (carbohydrate acid metabolism) in Phytopseudomonas straminea.
